Organism: Manihot esculenta
Source: MapMan bin assignment (MapMan store resource 540)

Genes assigned to this bin (1):
- LOC110610188 (protein SEH1)

MapMan bin: Protein translocation > nucleus > nuclear pore complex (NPC) > outer ring > scaffold nucleoporin (SEH1)
Identifier: 23.5.1.1.7
Parent bin: Protein translocation > nucleus > nuclear pore complex (NPC) > outer ring
